Nutrient uptake > nitrogen assimilation > systemic nitrogen signalling > signalling polypeptide (CEP)
Aquilegia oxysepala, MapMan bin assignment (PLAZA 5.0)

Identifier: 25.1.1.1
Parent bin: Nutrient uptake > nitrogen assimilation > systemic nitrogen signalling

Genes assigned to this bin (3):
- Aqoxy6G01380
- Aqoxy6G01381
- Aqoxy6G01382
